Fatty acid metabolism in Calidris pygmaea

Class: Lipid metabolism. Proteins placed by automatic annotation (unreviewed entries).

Member: palmitoyl-CoA hydrolase (EC 3.1.2.2). Genes: ENSCPGG00000013729.1 (A0A8C3K9B7)
  hexadecanoyl-CoA + H2O = hexadecanoate + CoA + H(+) [RHEA:16645]
  tetradecanoyl-CoA + H2O = tetradecanoate + CoA + H(+) [RHEA:40119]
  dodecanoyl-CoA + H2O = dodecanoate + CoA + H(+) [RHEA:30135]
  butanoyl-CoA + H2O = butanoate + CoA + H(+) [RHEA:40111]
Member. Genes: ENSCPGG00000004253.1 (A0A8C3JD31), ENSCPGG00000013729.1 (A0A8C3K984)
  butanoyl-CoA + H2O = butanoate + CoA + H(+) [RHEA:40111]
Other members. Genes: ENSCPGG00000006583.1 (A0A8C3JLU5)
